Ergothioneine biosynthesis in Streptomyces antimycoticus

Class: Amino-acid biosynthesis. Proteins placed by automatic annotation (unreviewed entries).

Member: glutamate--cysteine ligase (EC 6.3.2.2). Genes: egtA (SANT12839_088770, A0A4D4KGA9)
  L-cysteine + L-glutamate + ATP = gamma-L-glutamyl-L-cysteine + ADP + phosphate + H(+) [RHEA:13285]
Member: L-histidine N(alpha)-methyltransferase (EC 2.1.1.44). Genes: egtD (SANT12839_088740, A0A4D4KHS5)
  L-histidine + 3 S-adenosyl-L-methionine = hercynine + 3 S-adenosyl-L-homocysteine + 3 H(+) [RHEA:38471]
Member: gamma-glutamyl hercynylcysteine S-oxide synthase (EC 1.14.99.50). Genes: egtB (SANT12839_088760, A0A4D4KIJ9)
  gamma-L-glutamyl-L-cysteine + hercynine + O2 = gamma-L-glutamyl-hercynylcysteine S-oxide + H2O [RHEA:42672]
Member: gamma-glutamyl hercynylcysteine S-oxide hydrolase (EC 3.5.1.118). Genes: egtC (SANT12839_088750, A0A4D4KQ44)
  gamma-L-glutamyl-hercynylcysteine S-oxide + H2O = S-(hercyn-2-yl)-L-cysteine S-oxide + L-glutamate [RHEA:42684]
